D-alanine biosynthesis in Nocardioides currus

Class: Amino-acid biosynthesis. Proteins placed by automatic annotation (unreviewed entries).

Sub-pathway: D-alanine from L-alanine
Step 1 of 1: alanine racemase (EC 5.1.1.1). Genes: alr (C7S10_06630, A0A2R7YZC9)
  L-alanine = D-alanine [RHEA:20249]
